Organism: Tripterygium wilfordii
Source: MapMan bin assignment (PLAZA 5.0)

U11 small nuclear ribonucleoprotein particle (3):
TWI12G1326, TWI34G0066, TWI34G1432

Small nuclear ribonucleoprotein particle (5):
TWI12G0398, TWI12G0874, TWI32G0483, TWI63G1477, TWI77G0460

Factor (1):
TWI59G0191

Factor (1):
TWI18G1102

MapMan bin: RNA processing > pre-mRNA splicing > U12-type-intron-specific minor spliceosome
Identifier: 16.2.4
Parent bin: RNA processing > pre-mRNA splicing
Child terms with annotated genes: RNA processing > pre-mRNA splicing > U12-type-intron-specific minor spliceosome > U11 small nuclear ribonucleoprotein particle (snRNP) (3); RNA processing > pre-mRNA splicing > U12-type-intron-specific minor spliceosome > U11/U12 small nuclear ribonucleoprotein particle (snRNP) (5); RNA processing > pre-mRNA splicing > U12-type-intron-specific minor spliceosome > splicing factor (RGH3) (1); RNA processing > pre-mRNA splicing > U12-type-intron-specific minor spliceosome > splicing factor (RBM48) (1)
